Pentose phosphate pathway in Ancylostoma caninum

Class: Carbohydrate degradation. Proteins placed by automatic annotation (unreviewed entries).

Sub-pathway: D-ribose 5-phosphate from D-ribulose 5-phosphate (non-oxidative stage)
Step 1 of 1: ribose-5-phosphate isomerase (EC 5.3.1.6). Genes: ANCCAN_28186 (A0A368F1Y6), ANCCAN_13238 (A0A368GDF6)
  aldehydo-D-ribose 5-phosphate = D-ribulose 5-phosphate [RHEA:14657]

Sub-pathway: D-glyceraldehyde 3-phosphate and beta-D-fructose 6-phosphate from D-ribose 5-phosphate and D-xylulose 5-phosphate (non-oxidative stage)
Step 2 of 3: transaldolase (EC 2.2.1.2). Genes: ANCCAN_05086 (A0A368GWR6)
  D-sedoheptulose 7-phosphate + D-glyceraldehyde 3-phosphate = D-erythrose 4-phosphate + beta-D-fructose 6-phosphate [RHEA:17053]

Sub-pathway: D-ribulose 5-phosphate from D-glucose 6-phosphate (oxidative stage)
Step 1 of 3: glucose-6-phosphate dehydrogenase (NADP(+)) (EC 1.1.1.49); glucose-6-phosphate dehydrogenase [NAD(P)(+)] (EC 1.1.1.363). Genes: ANCCAN_02064 (A0A368H558)
  D-glucose 6-phosphate + NADP(+) = 6-phospho-D-glucono-1,5-lactone + NADPH + H(+) [RHEA:15841]
Step 3 of 3: phosphogluconate dehydrogenase (NADP(+)-dependent, decarboxylating) (EC 1.1.1.44). Genes: ANCCAN_08804 (A0A368GQ45)
  6-phospho-D-gluconate + NADP(+) = D-ribulose 5-phosphate + CO2 + NADPH [RHEA:10116]
